Organism: Zostera marina
Source: MapMan bin assignment (PLAZA 5.0)

Genes assigned to this bin (1):
- Zosma04g04850

MapMan bin: Chromatin organisation > histone chaperone activities > FACT histone chaperone complex > component SPT16
Identifier: 12.2.2.1
Parent bin: Chromatin organisation > histone chaperone activities > FACT histone chaperone complex
